1,6-anhydro-N-acetylmuramate degradation in Tateyamaria omphalii

Class: Amino-sugar metabolism. Proteins placed by automatic annotation (unreviewed entries).

Member: anhydro-N-acetylmuramic acid kinase (EC 2.7.1.170). Genes: anmK (BWR18_06200, A0A1P8MTE5)
  1,6-anhydro-N-acetyl-beta-muramate + ATP + H2O = N-acetyl-D-muramate 6-phosphate + ADP + H(+) [RHEA:24952]
